A KEGG organism pathway
Organism: Catenibacterium mitsuokai (Prokaryotes > Bacteria > other Bacillota > Catenibacterium)
Projected from a reference pathway through KEGG orthologs, so not all of it need apply to this organism.

Reaction sequence 1
(1) L-Aspartate => 4-Phospho-L-aspartate. ATP + L-Aspartate <=> ADP + 4-Phospho-L-aspartate (R00480, EC 2.7.2.4). Catalysed by aspartate kinase: NQ499_10065.
(2) 4-Phospho-L-aspartate => L-Aspartate 4-semialdehyde. L-Aspartate 4-semialdehyde + Orthophosphate + NADP+ <=> 4-Phospho-L-aspartate + NADPH + H+ (R02291, EC 1.2.1.11). Catalysed by aspartate-semialdehyde dehydrogenase: asd (NQ499_01660).
(3) L-Aspartate 4-semialdehyde <=> L-Homoserine. L-Homoserine + NAD+ <=> L-Aspartate 4-semialdehyde + NADH + H+ (R01773, EC 1.1.1.3). Catalysed by homoserine dehydrogenase: NQ499_11590. Alternatively: L-Homoserine + NADP+ <=> L-Aspartate 4-semialdehyde + NADPH + H+ (R01775, EC 1.1.1.3). Catalysed by homoserine dehydrogenase: NQ499_11590.
(4) L-Homoserine => O-Phospho-L-homoserine. ATP + L-Homoserine <=> ADP + O-Phospho-L-homoserine (R01771, EC 2.7.1.39). Catalysed by homoserine kinase: thrB (NQ499_12560).
(5) O-Phospho-L-homoserine => L-Threonine. O-Phospho-L-homoserine + H2O <=> L-Threonine + Orthophosphate (R01466, EC 4.2.3.1). Catalysed by threonine synthase: thrC (NQ499_12565).

Reaction sequence 2 (genes listed for only part of it)
(1) 3-Phospho-D-glycerate <=> 3-Phosphonooxypyruvate. 3-Phospho-D-glycerate + NAD+ <=> 3-Phosphonooxypyruvate + NADH + H+ (R01513, EC 1.1.1.95). Catalysed by D-3-phosphoglycerate dehydrogenase / 2-oxoglutarate reductase: NQ499_12820.
(2) 3-Phosphonooxypyruvate <=> O-Phospho-L-serine. O-Phospho-L-serine + 2-Oxoglutarate <=> 3-Phosphonooxypyruvate + L-Glutamate (R04173, EC 2.6.1.52). Catalysed by phosphoserine aminotransferase: serC (NQ499_12825).
(3) O-Phospho-L-serine => L-Serine. Reaction R00582. No gene is listed for this step.

Further reactions
  Glycine <=> L-Serine. 5,10-Methylenetetrahydrofolate + Glycine + H2O <=> Tetrahydrofolate + L-Serine (R00945, EC 2.1.2.1). Catalysed by glycine hydroxymethyltransferase: NQ499_13395.
  L-Serine => Pyruvate. L-Serine <=> Pyruvate + Ammonia (R00220, EC 4.3.1.17, 4.3.1.19). Catalysed by L-serine dehydratase: NQ499_10630; threonine dehydratase: ilvA (NQ499_00685), ilvA (NQ499_00690).
  L-Threonine <=> Glycine. L-Threonine <=> Glycine + Acetaldehyde (R00751, EC 4.1.2.48). Catalysed by threonine aldolase: NQ499_10140.
  Glycine <=> L-Allothreonine. L-Allothreonine <=> Glycine + Acetaldehyde (R06171, EC 4.1.2.48). Catalysed by threonine aldolase: NQ499_10140.
  L-Threonine => 2-Oxobutanoate. L-Threonine <=> 2-Oxobutanoate + Ammonia (R00996, EC 4.3.1.19). Catalysed by threonine dehydratase: ilvA.
  L-Serine => Phosphatidylserine. CDP-diacylglycerol + L-Serine <=> CMP + Phosphatidylserine (R01800, EC 2.7.8.8). Catalysed by CDP-diacylglycerol---serine O-phosphatidyltransferase: NQ499_00760.
  D-Glycerate => 2-Phospho-D-glycerate. D-Glycerate + ATP <=> 2-Phospho-D-glycerate + ADP (R08572, EC 2.7.1.165). Catalysed by glycerate 2-kinase: NQ499_09430.
  2-Phospho-D-glycerate <=> 3-Phospho-D-glycerate (R01518, EC 5.4.2.12). Catalysed by 2,3-bisphosphoglycerate-independent phosphoglycerate mutase: gpmI (NQ499_02610).

Name of this pathway: Glycine, serine and threonine metabolism - Catenibacterium mitsuokai
KEGG pathway cmit00260
Class: Metabolism > Amino acid metabolism

Modules complete in this genome
  Threonine biosynthesis, aspartate => homoserine => threonine (M00018)
